Hps1
Organism: Rattus norvegicus (translated from human by orthology)
Identifier: A0A8I6AEI1

Regulation collected from pathway and interaction resources:
1. Binding partners, no direction known: Hps4 [HINT, HPRD, IntAct, SPIKE; PMID 12756248, 12847290, 20048159, 23084991, 17145710]